AGORA2 Lachnospiraceae nov ERR2221278: Lysine metabolism
Organism: Lachnospiraceae nov ERR2221278
6 reactions and 7 genes.
Reactions are grouped by the subsystem they have in other AGORA2 strains.

reaction | equation | compartment | EC | gene rule | PMID
L2A6ODs: L-2-Amino-6-oxopimelate conversion to 2,3,4,5-Tetrahydrodipicolinate (spontaneous) | L-2-Amino-6-oxopimelate -> H2O + H+ + 2,3,4,5-Tetrahydrodipicolinate | cytoplasm | - | - | -
26DAPLLAT: L,L-diaminopimelate aminotransferase | LL-2,6-Diaminoheptanedioate + 2-Oxoglutarate <-> L-glutamate + H2O + H+ + 2,3,4,5-Tetrahydrodipicolinate | cytoplasm | 2.6.1.83 | ERR2221278.contigs.RAST.CDS.4592 | -
SDPDS: succinyl-diaminopimelate desuccinylase | H2O + N-Succinyl-LL-2,6-diaminoheptanedioate -> LL-2,6-Diaminoheptanedioate + Succinate | cytoplasm | 3.5.1.18 | ERR2221278.contigs.RAST.CDS.4811 | -
DAPE: diaminopimelate epimerase | LL-2,6-Diaminoheptanedioate <-> meso-2,6-Diaminoheptanedioate | cytoplasm | 5.1.1.7 | ERR2221278.contigs.RAST.CDS.2184 or ERR2221278.contigs.RAST.CDS.4591 | -
DAPDC: diaminopimelate decarboxylase | meso-2,6-Diaminoheptanedioate + H+ -> CO2 + L-lysine | cytoplasm | 4.1.1.20 | ERR2221278.contigs.RAST.CDS.2275 or ERR2221278.contigs.RAST.CDS.3427 | -
LYSDC: lysine decarboxylase | H+ + L-lysine -> 1,5-Diaminopentane + CO2 | cytoplasm | 4.1.1.18 | ERR2221278.contigs.RAST.CDS.4800 | -

Genes: ERR2221278.contigs.RAST.CDS.4592, ERR2221278.contigs.RAST.CDS.2275, ERR2221278.contigs.RAST.CDS.3427, ERR2221278.contigs.RAST.CDS.2184, ERR2221278.contigs.RAST.CDS.4591, ERR2221278.contigs.RAST.CDS.4800, ERR2221278.contigs.RAST.CDS.4811